Organism: Xenorhabdus nematophila ATCC 19061. Proteins placed by automatic annotation (unreviewed entries).

Member: carnitine monooxygenase (EC 1.14.13.239). Genes: yeaX (XNC1_0567, D3VIU1)
  (R)-carnitine + NADPH + O2 + H(+) = (3R)-3-hydroxy-4-oxobutanoate + trimethylamine + NADP(+) + H2O [RHEA:55368]
  (R)-carnitine + NADH + O2 + H(+) = (3R)-3-hydroxy-4-oxobutanoate + trimethylamine + NAD(+) + H2O [RHEA:55396]
Member: carnitine monooxygenase (EC 1.14.13.239). Genes: yeaW (XNC1_0564, D3VIT8)
  (R)-carnitine + NADH + O2 + H(+) = (3R)-3-hydroxy-4-oxobutanoate + trimethylamine + NAD(+) + H2O [RHEA:55396]
  (R)-carnitine + NADPH + O2 + H(+) = (3R)-3-hydroxy-4-oxobutanoate + trimethylamine + NADP(+) + H2O [RHEA:55368]

Pathway: carnitine metabolism (amine and polyamine metabolism) in Xenorhabdus nematophila ATCC 19061.
